Formaldehyde degradation in Bradyrhizobium erythrophlei

Class: One-carbon metabolism. Proteins placed by automatic annotation (unreviewed entries).

Sub-pathway: formate from formaldehyde (glutathione route)
Step 1 of 3: S-(hydroxymethyl)glutathione synthase (EC 4.4.1.22). Genes: gfa (SAMN05444170_6745, A0A1M7UUH7)
  S-(hydroxymethyl)glutathione = glutathione + formaldehyde [RHEA:22488]
